One carbon pool by folate - Hahella sp. KA22
KEGG pathway hahe00670
Organism: Hahella sp. KA22 (Prokaryotes > Bacteria > other Gammaproteobacteria > Hahella)
Genes are placed on KEGG's reference pathway by orthology. The organism may not use every step.
Only part of this genome's gene assignments is listed here.
Class: Metabolism > Metabolism of cofactors and vitamins

Betaine biosynthesis, choline => betaine (module M00555, complete in this genome)
1. Choline => Betaine aldehyde. Choline + Acceptor <=> Betaine aldehyde + Reduced acceptor (R01025, EC 1.1.99.1). Catalysed by choline dehydrogenase: betA (ENC22_03485).
2. Betaine aldehyde => Betaine. Betaine aldehyde + NAD+ + H2O <=> Betaine + NADH + 2 H+ (R02565, EC 1.2.1.8). Catalysed by betaine-aldehyde dehydrogenase: ENC22_03480. Alternatively: Betaine aldehyde + NADP+ + H2O <=> Betaine + NADPH + 2 H+ (R02566, EC 1.2.1.8). Catalysed by betaine-aldehyde dehydrogenase: ENC22_03480.

C1-unit interconversion, prokaryotes (module M00140, partly present)
1. Tetrahydrofolate <=> 5,10-Methylenetetrahydrofolate. 5,10-Methylenetetrahydrofolate + Glycine + H2O <=> Tetrahydrofolate + L-Serine (R00945, EC 2.1.2.1). Catalysed by glycine hydroxymethyltransferase: ENC22_13100, ENC22_25640.
2. 5,10-Methylenetetrahydrofolate <=> 5,10-Methenyltetrahydrofolate. 5,10-Methylenetetrahydrofolate + NADP+ <=> 5,10-Methenyltetrahydrofolate + NADPH (R01220, EC 1.5.1.5). Catalysed by methylenetetrahydrofolate dehydrogenase (NADP+) / methenyltetrahydrofolate cyclohydrolase: folD (ENC22_10200).
3. 5,10-Methenyltetrahydrofolate <=> 10-Formyltetrahydrofolate. 5,10-Methenyltetrahydrofolate + H2O <=> 10-Formyltetrahydrofolate + H+ (R01655, EC 3.5.4.9). Catalysed by methylenetetrahydrofolate dehydrogenase (NADP+) / methenyltetrahydrofolate cyclohydrolase: folD.
4. 10-Formyltetrahydrofolate <=> Tetrahydrofolate. Reaction R00943.

Further reactions
  L-Serine + L-Homocysteine => L-Cystathionine. L-Serine + L-Homocysteine <=> L-Cystathionine + H2O (R01290, EC 4.2.1.22). Catalysed by cystathionine beta-synthase: ENC22_13840.
  Tetrahydrofolate <=> 5,10-Methylenetetrahydrofolate. [Protein]-S8-aminomethyldihydrolipoyllysine + Tetrahydrofolate <=> Dihydrolipoylprotein + 5,10-Methylenetetrahydrofolate + Ammonia (R04125, EC 2.1.2.10). Catalysed by glycine cleavage system T protein (aminomethyltransferase): gcvT (ENC22_13110).
  5,10-Methylenetetrahydrofolate => 5-Methyltetrahydrofolate. 5-Methyltetrahydrofolate + NAD+ <=> 5,10-Methylenetetrahydrofolate + NADH + H+ (R07168, EC 1.5.1.54). Catalysed by methylenetetrahydrofolate reductase (NADH): metF (ENC22_22910).
  5,10-Methenyltetrahydrofolate => Folinic acid. Folinic acid <=> 5,10-Methenyltetrahydrofolate + H2O (R02300, EC 2.1.2.10). Catalysed by glycine cleavage system T protein (aminomethyltransferase): gcvT.
  Folinic acid => 5,10-Methenyltetrahydrofolate. ATP + Folinic acid + H+ <=> ADP + Orthophosphate + 5,10-Methenyltetrahydrofolate (R02301, EC 6.3.3.2). Catalysed by 5-formyltetrahydrofolate cyclo-ligase: ENC22_25325.
  5,10-Methenyltetrahydrofolate => Tetrahydrofolate. 5'-Phosphoribosylglycinamide + 5,10-Methenyltetrahydrofolate + H2O <=> 5'-Phosphoribosyl-N-formylglycinamide + Tetrahydrofolate (R04326, EC 2.1.2.2). Catalysed by phosphoribosylglycinamide formyltransferase 1: ENC22_21265.
  10-Formyltetrahydrofolate => Tetrahydrofolate. 10-Formyltetrahydrofolate + H2O <=> Formate + Tetrahydrofolate (R00944, EC 3.5.1.10). Catalysed by formyltetrahydrofolate deformylase: purU (ENC22_07960).
  10-Formyltetrahydrofolate <=> Tetrahydrofolate. 10-Formyltetrahydrofolate + 5'-Phosphoribosylglycinamide <=> Tetrahydrofolate + 5'-Phosphoribosyl-N-formylglycinamide (R04325, EC 2.1.2.2). Catalysed by phosphoribosylglycinamide formyltransferase 1: ENC22_21265.
  10-Formyltetrahydrofolate <=> Tetrahydrofolate. 10-Formyltetrahydrofolate + 1-(5'-Phosphoribosyl)-5-amino-4-imidazolecarboxamide <=> Tetrahydrofolate + 1-(5'-Phosphoribosyl)-5-formamido-4-imidazolecarboxamide (R04560, EC 2.1.2.3). Catalysed by phosphoribosylaminoimidazolecarboxamide formyltransferase / IMP cyclohydrolase: purH (ENC22_25890).

Other genes on the map
  gcvP (ENC22_13095): glycine dehydrogenase (aminomethyl-transferring) [K00281; EC 1.4.4.2]
  ENC22_00720: dihydrolipoyl dehydrogenase [K00382; EC 1.8.1.4]
  lpdA (ENC22_03580): dihydrolipoyl dehydrogenase [K00382; EC 1.8.1.4]
  lpdA (ENC22_09135): dihydrolipoyl dehydrogenase [K00382; EC 1.8.1.4]
  gcvH (ENC22_13090): glycine cleavage system protein GcvH [K02437]
  gcvH (ENC22_25790): glycine cleavage system protein GcvH [K02437]
  ENC22_28320: hypothetical protein [K02437]

Modules complete in this genome
  Betaine biosynthesis, choline => betaine (M00555)
  Glycine cleavage system (M00621)
